Target: PRKCD
Organism: Homo sapiens
Evidence: text mining, prediction, high-throughput screens or automatic expansion of pathway diagrams; not curated as such by hand
Identifier: Q05655
Protein name: Protein kinase C delta type

Text-mined or predicted regulation:
- PMAIP1 (Phorbol-12-myristate-13-acetate-induced protein 1) acts on PRKCD [Sparser; PMID 15358156, 23146662, 28373608, 29632528]
- F2 (Prothrombin) acts on PRKCD [Sparser; PMID 19591825, 30917487]
- MIF (Macrophage migration inhibitory factor) acts on PRKCD [REACH, RLIMS-P, Sparser; PMID 14581488, 16872482]
- BLK (Tyrosine-protein kinase Blk) acts on PRKCD [NCI-PID; PMID 10319993]
- CP (Ceruloplasmin) acts on PRKCD [REACH, Sparser; PMID 21911819]
- CRP (C-reactive protein) acts on PRKCD [Sparser; PMID 33971888]
- EGF (Pro-epidermal growth factor) acts on PRKCD [Sparser; PMID 19591825]
- FGR (Tyrosine-protein kinase Fgr) acts on PRKCD [NCI-PID; PMID 10319993]
- HGF (Hepatocyte growth factor) acts on PRKCD [BEL-Large-Corpus; PMID 17667909]
- IL13 (Interleukin-13) acts on PRKCD [Sparser; PMID 20861348]
- NLRC4 (NLR family CARD domain-containing protein 4) acts on PRKCD [REACH; PMID 24598002]
- PPIB (Peptidyl-prolyl cis-trans isomerase B) acts on PRKCD [Sparser; PMID 18054915]
- PRKCA (Protein kinase C alpha type) acts on PRKCD [NetworKIN, Reactome; PMID 17570479]
- SPN (Leukosialin) acts on PRKCD [REACH; PMID 15522211]
- Signalling regulators without a cited paper, each acts on PRKCD: PRKCB, PRKCE [Reactome]
- ESR1 (Estrogen receptor) induces transcription of PRKCD [ExTRI, HTRIdb, PAZAR, DoRothEA confidence D; PMID 22430216, 18414489]
- ATF2 (Cyclic AMP-dependent transcription factor ATF-2) induces transcription of PRKCD [ExTRI, GEREDB; PMID 19116455]
- JUN (Transcription factor Jun) induces transcription of PRKCD [GEREDB; PMID 19116455]
- NFKB1 complex induces transcription of PRKCD [ExTRI; PMID 12809676]
- NFKB1+NFKB2 complex induces transcription of PRKCD [ExTRI; PMID 12809676]
- NFKB1+REL complex induces transcription of PRKCD [ExTRI; PMID 12809676]
- NFKB1+RELA complex induces transcription of PRKCD [ExTRI; PMID 12809676]
- NFKB1+RELB complex induces transcription of PRKCD [ExTRI; PMID 12809676]
- NFKB2 complex induces transcription of PRKCD [ExTRI; PMID 12809676]
- NFKB2+REL complex induces transcription of PRKCD [ExTRI; PMID 12809676]
- NFKB2+RELA complex induces transcription of PRKCD [ExTRI; PMID 12809676]
- NFKB2+RELB complex induces transcription of PRKCD [ExTRI; PMID 12809676]
- REL complex induces transcription of PRKCD [ExTRI; PMID 12809676]
- RELA complex induces transcription of PRKCD [ExTRI; PMID 12809676]
- RELA+RELB complex induces transcription of PRKCD [ExTRI; PMID 12809676]
- RELB complex induces transcription of PRKCD [ExTRI; PMID 12809676]
- REL+RELA complex induces transcription of PRKCD [ExTRI; PMID 12809676]
- REL+RELB complex induces transcription of PRKCD [ExTRI; PMID 12809676]
- SP1 (Transcription factor Sp1) induces transcription of PRKCD [GEREDB; PMID 17109817]
- Transcription factors without a cited paper, each regulates transcription of PRKCD: BCL11A, BHLHE22, ESRRA, FOXP2, HNF4G, MNT, TCF3, ZNF92 [ReMap, DoRothEA confidence D]; CEBPA, SPI1 [ARACNe-GTEx, PAZAR, DoRothEA confidence D]; CTCF, E2F4, ETS1, FOXA1, HNF4A, MITF, TFAP2C, VDR [PAZAR, DoRothEA confidence D]; EBF1 [HOCOMOCO, ReMap, DoRothEA confidence C]; EGR1, STAT1 [PAZAR, ReMap, DoRothEA confidence B]
- Phosphorylation at Ser37 by STK25 [PhosphoNetworks]
- Phosphorylation at Thr43 by AKT1 [PhosphoNetworks]; BMPR1A [PhosphoNetworks]; CAMK2A [PhosphoNetworks]; CAMK2D [PhosphoNetworks]; GRK6 [PhosphoNetworks]; SRPK2 [PhosphoNetworks]; STK38L [PhosphoNetworks]
- Phosphorylation at Thr50 by MAP2K1 [PhosphoNetworks]; MAP2K6 [PhosphoNetworks]
- Phosphorylation at Tyr64 by ABL1 [REACH; PMID 28637715]; DDR2 [PhosphoNetworks]; NTRK3 [PhosphoNetworks]
- Phosphorylation at Tyr120 by TYRO3 [PhosphoNetworks]
- Phosphorylation at Ser130 by EIF2AK2 [PhosphoNetworks]
- Phosphorylation at Tyr155 by SRC [REACH; PMID 28637715]; NTRK3 [PhosphoNetworks]; TYRO3 [PhosphoNetworks]
- Phosphorylation at Tyr187 by PRKCD [RLIMS-P; PMID 8824297]; MAP2K1 [PhosphoNetworks]; MAP2K6 [PhosphoNetworks]
- Phosphorylation at Thr218 by PIK3R4 [PhosphoNetworks]; RPS6KA5 [PhosphoNetworks]; TRIB3 [PhosphoNetworks]
- Phosphorylation at Thr295 by EIF2AK2 [PhosphoNetworks]
- Phosphorylation at Ser299 by RPS6KA5 [PhosphoNetworks]
- Phosphorylation at Ser302 by SRPK2 [PhosphoNetworks]; RPS6KA5 [PhosphoNetworks]; TRIB3 [PhosphoNetworks]; CLK3 [PhosphoNetworks]; LIMK2 [PhosphoNetworks]; RIPK2 [PhosphoNetworks]
- Phosphorylation at Ser304 by AKT1 [PhosphoNetworks]; BMPR1A [PhosphoNetworks]; CAMK2A [PhosphoNetworks]; SRPK2 [PhosphoNetworks]; PIK3R4 [PhosphoNetworks]; TRIB3 [PhosphoNetworks]; CLK3 [PhosphoNetworks]; LIMK2 [PhosphoNetworks]; RIPK2 [PhosphoNetworks]
- Phosphorylation at Ser306 by BMPR1A [PhosphoNetworks]; SRPK2 [PhosphoNetworks]; LIMK2 [PhosphoNetworks]
- Phosphorylation at Tyr313 by PMAIP1 [Sparser; PMID 23146662, 28373608, 29632528]; PRKCD [REACH; PMID 27379421, 28256037]; ABL1 [REACH, RLIMS-P, Sparser; PMID 17126298, 22761618]; HCK [NCI-PID, RLIMS-P; PMID 10319993, 20190138]; SYK [REACH, Sparser; PMID 22265677, 29352133]; F2 [Sparser; PMID 19591825, 30917487]; LYN [NCI-PID; PMID 10319993]; MIF [REACH, Sparser; PMID 16872482]; CP [REACH, Sparser; PMID 21911819]; BLK [NCI-PID; PMID 10319993]; YES1 [NCI-PID; PMID 10319993]; FGR [NCI-PID; PMID 10319993]; EGF [Sparser; PMID 19591825]
- Phosphorylation at Ser331 by STK38L [PhosphoNetworks]
- Phosphorylation at Thr333 by MAP3K7 [PhosphoNetworks]
- Phosphorylation at Tyr334 by ABL1 [REACH; PMID 18923184]; EGFR [REACH, RLIMS-P, Sparser; PMID 17956904]; MAP2K1 [PhosphoNetworks]
- Phosphorylation at Ser503 by WNK1 [PhosphoNetworks]
- Phosphorylation at Ser506 by PRKCD [PhosphoNetworks]; GRK6 [PhosphoNetworks]; RPS6KA5 [PhosphoNetworks]
- Phosphorylation at Thr507 by MAP2K4 [NCI-PID; PMID 11335711]; HGF [BEL-Large-Corpus; PMID 17667909]; MIF [REACH; PMID 16872482]; CP [REACH, Sparser; PMID 21911819]; SPN [REACH; PMID 15522211]; PMAIP1 [Sparser; PMID 15358156]; IL13 [Sparser; PMID 20861348]; CRP [Sparser; PMID 33971888]; PRKCA [KEA; PMID 17570479]; AKT1 [PhosphoNetworks]; BMPR1A [PhosphoNetworks]; CAMK2A [PhosphoNetworks]; CAMK2D [PhosphoNetworks]; STK38L [PhosphoNetworks]; WNK1 [PhosphoNetworks]; HIPK1 [PhosphoNetworks]; PRKCE [Reactome]
- Phosphorylation at Thr511 by STK38L [PhosphoNetworks]; PIK3R4 [PhosphoNetworks]; MAP3K7 [PhosphoNetworks]
- Phosphorylation at Ser533 by NLRC4 [REACH; PMID 24598002]
- Phosphorylation at Ser645 by MIF [RLIMS-P; PMID 14581488]; CP [Sparser; PMID 21911819]; PRKCA [KEA, Reactome; PMID 17570479]; PPIB [Sparser; PMID 18054915]; PRKCZ [Reactome]; RPS6KA5 [PhosphoNetworks]; PRKCE [Reactome]; PRKCB [Reactome]
- Phosphorylation at Tyr646 by DDR2 [PhosphoNetworks]; NTRK3 [PhosphoNetworks]; TYRO3 [PhosphoNetworks]
- Phosphorylation at Ser647 by TRIB3 [PhosphoNetworks]
- Phosphorylation at Ser664 by PRKCA [KEA, Reactome; PMID 17570479]; PRKCD [Reactome]; PRKCE [Reactome]; PRKCB [Reactome]